EEF1A1P5: predicted functional interactions
Reactome functional interaction network. Organism: Homo sapiens.

- EEF1A1P5 has a predicted functional interaction (classifier score) with EEF1B2 (0.89), EIF3F (0.91), RPS23 (0.89).